Organism: Vanilla planifolia
Source: MapMan bin assignment (PLAZA 5.0)

Genes assigned to this bin (1):
- HPP92_016697

MapMan bin: Coenzyme metabolism > tetrahydrofolate metabolism > pterin biosynthesis > dihydroneopterin aldolase
Identifier: 7.5.2.3
Parent bin: Coenzyme metabolism > tetrahydrofolate metabolism > pterin biosynthesis
